Protein processing in endoplasmic reticulum - Beijerinckia indica
KEGG pathway bid04141
Organism: Beijerinckia indica (Prokaryotes > Bacteria > Alphaproteobacteria > Beijerinckia)
Projected from a reference pathway through KEGG orthologs, so not all of it need apply to this organism.
Class: Genetic Information Processing > Folding, sorting and degradation

Genes:
Bind_0826: heat shock protein Hsp90 [K04079]
Bind_1018: heat shock protein Hsp20 [K13993]
